Organism: Pseudomonas borbori. Proteins placed by automatic annotation (unreviewed entries).

Sub-pathway: isopentenyl diphosphate from 1-deoxy-D-xylulose 5-phosphate
Step 1 of 6: 1-deoxy-D-xylulose-5-phosphate reductoisomerase (EC 1.1.1.267). Genes: dxr (SAMN05216190_11057, A0A1I5Q9Y4)
  2-C-methyl-D-erythritol 4-phosphate + NADP(+) = 1-deoxy-D-xylulose 5-phosphate + NADPH + H(+) [RHEA:13717]
Step 2 of 6: 2-C-methyl-D-erythritol 4-phosphate cytidylyltransferase (EC 2.7.7.60). Genes: ispD (SAMN05216190_11073, A0A1I5QAJ9)
  2-C-methyl-D-erythritol 4-phosphate + CTP + H(+) = 4-CDP-2-C-methyl-D-erythritol + diphosphate [RHEA:13429]
Step 3 of 6: 4-(cytidine 5'-diphospho)-2-C-methyl-D-erythritol kinase (EC 2.7.1.148). Genes: ispE (SAMN05216190_13730, A0A1I5WA80)
  4-CDP-2-C-methyl-D-erythritol + ATP = 4-CDP-2-C-methyl-D-erythritol 2-phosphate + ADP + H(+) [RHEA:18437]
Step 4 of 6: 2-C-methyl-D-erythritol 2,4-cyclodiphosphate synthase (EC 4.6.1.12). Genes: ispF (SAMN05216190_11077, A0A1I5Q9Z2)
  4-CDP-2-C-methyl-D-erythritol 2-phosphate = 2-C-methyl-D-erythritol 2,4-cyclic diphosphate + CMP [RHEA:23864]
Step 5 of 6: (E)-4-hydroxy-3-methylbut-2-enyl-diphosphate synthase (flavodoxin) (EC 1.17.7.3). Genes: ispG (SAMN05216190_13135, A0A1I5VIL1)
  (2E)-4-hydroxy-3-methylbut-2-enyl diphosphate + oxidized [flavodoxin] + H2O + 2 H(+) = 2-C-methyl-D-erythritol 2,4-cyclic diphosphate + reduced [flavodoxin] [RHEA:43604]
Step 6 of 6: 4-hydroxy-3-methylbut-2-enyl diphosphate reductase (EC 1.17.7.4). Genes: ispH (SAMN05216190_11846, A0A1I5T1L3)
  isopentenyl diphosphate + 2 oxidized [2Fe-2S]-[ferredoxin] + H2O = (2E)-4-hydroxy-3-methylbut-2-enyl diphosphate + 2 reduced [2Fe-2S]-[ferredoxin] + 2 H(+) [RHEA:24488]
  dimethylallyl diphosphate + 2 oxidized [2Fe-2S]-[ferredoxin] + H2O = (2E)-4-hydroxy-3-methylbut-2-enyl diphosphate + 2 reduced [2Fe-2S]-[ferredoxin] + 2 H(+) [RHEA:24825]

Pathway: isopentenyl diphosphate biosynthesis via DXP pathway (isoprenoid biosynthesis) in Pseudomonas borbori.
